Organism: Canis lupus familiaris. Proteins placed by automatic annotation (unreviewed entries).

Sub-pathway: protein N(6)-(lipoyl)lysine from octanoyl-[acyl-carrier-protein]
Step 1 of 2: lipoyl(octanoyl) transferase (EC 2.3.1.181). Genes: LIPT2 (A0A8I3N0Y8)
  octanoyl-[ACP] + L-lysyl-[protein] = N(6)-octanoyl-L-lysyl-[protein] + holo-[ACP] + H(+) [RHEA:17665]
Step 2 of 2: lipoyl synthase (EC 2.8.1.8). Genes: LIAS (A0A8I3MSS3)
  [[Fe-S] cluster scaffold protein carrying a second [4Fe-4S](2+) cluster] + N(6)-octanoyl-L-lysyl-[protein] + 2 oxidized [2Fe-2S]-[ferredoxin] + 2 S-adenosyl-L-methionine + 4 H(+) = [[Fe-S] cluster scaffold protein] + N(6)-[(R)-dihydrolipoyl]-L-lysyl-[protein] + 4 Fe(3+) + 2 hydrogen sulfide + 2 5'-deoxyadenosine + 2 L-methionine + 2 reduced [2Fe-2S]-[ferredoxin] [RHEA:16585]

Pathway: protein lipoylation via endogenous pathway (protein modification) in Canis lupus familiaris.
